L-serine biosynthesis in Maudiozyma saulgeensis

Class: Amino-acid biosynthesis. Proteins placed by automatic annotation (unreviewed entries).

Sub-pathway: L-serine from 3-phospho-D-glycerate
Step 1 of 3: phosphoglycerate dehydrogenase (EC 1.1.1.95). Genes: KASA_0Q07744G (A0A1X7QXZ5)
  (2R)-3-phosphoglycerate + NAD(+) = 3-phosphooxypyruvate + NADH + H(+) [RHEA:12641]
Step 1 of 3: phosphoglycerate dehydrogenase (EC 1.1.1.95); 2-oxoglutarate reductase (EC 1.1.1.399). Genes: KASA_0O05269G (A0A1X7R3V6)
  (2R)-3-phosphoglycerate + NAD(+) = 3-phosphooxypyruvate + NADH + H(+) [RHEA:12641]
  (R)-2-hydroxyglutarate + NAD(+) = 2-oxoglutarate + NADH + H(+) [RHEA:49612]
Step 2 of 3: phosphoserine transaminase (EC 2.6.1.52). Genes: KASA_0P01991G (A0A1X7R085)
  O-phospho-L-serine + 2-oxoglutarate = 3-phosphooxypyruvate + L-glutamate [RHEA:14329]
  4-(phosphooxy)-L-threonine + 2-oxoglutarate = (R)-3-hydroxy-2-oxo-4-phosphooxybutanoate + L-glutamate [RHEA:16573]

Not placed at a step:
Other members. Genes: KASA_0Q00396G (A0A1X7QW81)
